# DNA damage response > mismatch repair (MMR) > MLH1-PMS1 heterodimer > component MLH1

Organism: Lactuca sativa
Source: MapMan bin assignment (PLAZA 5.0)

Genes assigned to this bin (1):
- Lsat_1_v5_gn_1_31200

Identifier: 14.7.2.1
Parent bin: DNA damage response > mismatch repair (MMR) > MLH1-PMS1 heterodimer
